One subsystem of EMBL GEMs Chroococcidiopsis thermalis PCC 7203, a genome-scale metabolic model of Chroococcidiopsis thermalis PCC 7203: 4 reactions and 3 genes.
The model file names no subsystems; reactions are grouped by the subsystem or pathway that their identifiers have in BiGG, VMH, KEGG or MetaCyc, so a group may be only a fragment of its pathway.

reaction | equation | compartment | EC | gene rule | PMID
Glycine C acetyltransferase  irreversible | L-2-Amino-3-oxobutanoate + CoA -> Acetyl-CoA + Glycine | cytosol | 2.3.1.37 | WP_015154936.1 | -
HSDx | L-Homoserine + NAD+ <-> L-Aspartate 4-semialdehyde + H+ + NADH | cytosol | 1.1.1.3 | WP_041462356.1 | -
L-allo-Threonine Aldolase | L-Allo-threonine -> Acetaldehyde + Glycine | cytosol | 4.1.2.5 | WP_084739184.1 | -
Threonine aldolase | L-Threonine -> Acetaldehyde + Glycine | cytosol | 4.1.2.5 | WP_084739184.1 | -

Subsystem: Glycine, serine, alanine, and threonine metabolism